Steroid degradation - Burkholderia contaminans
KEGG pathway bcon00984
Organism: Burkholderia contaminans (Prokaryotes > Bacteria > Betaproteobacteria > Burkholderia)
Projected from a reference pathway through KEGG orthologs, so not all of it need apply to this organism.
Class: Metabolism > Xenobiotics biodegradation and metabolism

Reactions:
  Androstenedione => Androsta-1,4-diene-3,17-dione. Androstenedione + Acceptor <=> Androsta-1,4-diene-3,17-dione + Reduced acceptor (R09884, EC 1.3.99.4). Catalysed by 3-oxosteroid 1-dehydrogenase: NL30_03955.
  Androsta-1,4-diene-3,17-dione => 9alpha-Hydroxyandrosta-1,4-diene-3,17-dione. Androsta-1,4-diene-3,17-dione + 2 Reduced ferredoxin + 2 H+ + Oxygen <=> 9alpha-Hydroxyandrosta-1,4-diene-3,17-dione + 2 Oxidized ferredoxin + H2O (R09860, EC 1.14.15.30). Catalysed by 3-ketosteroid 9alpha-monooxygenase subunit A: NL30_04080; 3-ketosteroid 9alpha-monooxygenase subunit B: NL30_03965.
  3-Hydroxy-9,10-secoandrosta-1,3,5(10)-triene-9,17-dione => 3,4-Dihydroxy-9,10-secoandrosta-1,3,5(10)-triene-9,17-dione. 3-Hydroxy-9,10-secoandrosta-1,3,5(10)-triene-9,17-dione + Reduced FMN + Oxygen <=> 3,4-Dihydroxy-9,10-secoandrosta-1,3,5(10)-triene-9,17-dione + FMN + H2O (R09819, EC 1.14.14.12). Catalysed by 3-hydroxy-9,10-secoandrosta-1,3,5(10)-triene-9,17-dione monooxygenase: NL30_03950.
  3,4-Dihydroxy-9,10-secoandrosta-1,3,5(10)-triene-9,17-dione => 3-Hydroxy-5,9,17-trioxo-4,5:9,10-disecoandrosta-1(10),2-dien-4-oate. 3,4-Dihydroxy-9,10-secoandrosta-1,3,5(10)-triene-9,17-dione + Oxygen <=> 3-Hydroxy-5,9,17-trioxo-4,5:9,10-disecoandrosta-1(10),2-dien-4-oate (R04597, EC 1.13.11.25). Catalysed by 3,4-dihydroxy-9,10-secoandrosta-1,3,5(10)-triene-9,17-dione 4,5-dioxygenase: NL30_03995.
  3-Hydroxy-5,9,17-trioxo-4,5:9,10-disecoandrosta-1(10),2-dien-4-oate => 3-[(3aS,4S,7aS)-7a-Methyl-1,5-dioxo-octahydro-1H-inden-4-yl]propanoate. 3-Hydroxy-5,9,17-trioxo-4,5:9,10-disecoandrosta-1(10),2-dien-4-oate + H2O <=> 3-[(3aS,4S,7aS)-7a-Methyl-1,5-dioxo-octahydro-1H-inden-4-yl]propanoate + (2Z,4Z)-2-Hydroxyhexa-2,4-dienoate (R09883, EC 3.7.1.17). Catalysed by 4,5:9,10-diseco-3-hydroxy-5,9,17-trioxoandrosta-1(10),2-diene-4-oate hydrolase: NL30_04160.
  3-[(3aS,4S,7aS)-7a-Methyl-1,5-dioxo-octahydro-1H-inden-4-yl]propanoate => 3-[(3aS,4S,7aS)-7a-Methyl-1,5-dioxo-octahydro-1H-inden-4-yl]propanoyl-CoA. ATP + 3-[(3aS,4S,7aS)-7a-Methyl-1,5-dioxo-octahydro-1H-inden-4-yl]propanoate + CoA <=> AMP + Diphosphate + 3-[(3aS,4S,7aS)-7a-Methyl-1,5-dioxo-octahydro-1H-inden-4-yl]propanoyl-CoA (R10769, EC 6.2.1.41). Catalysed by HIP---CoA ligase: NL30_03970.
  Testosterone => Androstenedione. Testosterone + NAD+ <=> Androstenedione + NADH + H+ (R01836, EC 1.1.1.51). Catalysed by 3(or 17)beta-hydroxysteroid dehydrogenase: NL30_04370.
  Testosterone => Androstenedione. Testosterone + NADP+ <=> Androstenedione + NADPH + H+ (R01838, EC 1.1.1.51). Catalysed by 3(or 17)beta-hydroxysteroid dehydrogenase: NL30_04370.
  Epiandrosterone => 5alpha-Androstane-3,17-dione. Epiandrosterone + NAD+ <=> 5alpha-Androstane-3,17-dione + NADH + H+ (R09956, EC 1.1.1.51). Catalysed by 3(or 17)beta-hydroxysteroid dehydrogenase: NL30_04370.
  5alpha-Androstane-3,17-dione => Androstenedione. 5alpha-Androstane-3,17-dione + Acceptor <=> Androstenedione + Reduced acceptor (R01834, EC 1.3.99.5). Catalysed by 3-oxo-5alpha-steroid 4-dehydrogenase: NL30_04390.
  Dehydroepiandrosterone => 5-Androstene-3,17-dione. Dehydroepiandrosterone + NAD+ <=> 5-Androstene-3,17-dione + NADH + H+ (R09957, EC 1.1.1.51). Catalysed by 3(or 17)beta-hydroxysteroid dehydrogenase: NL30_04370.
  5-Androstene-3,17-dione <=> Androstenedione (R09955, EC 5.3.3.1). Catalysed by steroid Delta-isomerase: NL30_17595.
